Pathway: alpha-Linolenic acid metabolism - Symbiobacterium thermophilum
KEGG pathway sth00592
Organism: Symbiobacterium thermophilum (Prokaryotes > Bacteria > Clostridia > Symbiobacterium)
Projected from a reference pathway through KEGG orthologs, so not all of it need apply to this organism.
Class: Metabolism > Lipid metabolism

[Reactions]
3-Oxo-OPC8-CoA => OPC6-CoA. OPC6-CoA + Acetyl-CoA <=> CoA + 3-Oxo-OPC8-CoA (R07891, EC 2.3.1.16). Catalysed by acetyl-CoA acyltransferase: STH3011.
3-Oxo-OPC6-CoA => OPC4-CoA. OPC4-CoA + Acetyl-CoA <=> CoA + 3-Oxo-OPC6-CoA (R07895, EC 2.3.1.16). Catalysed by acetyl-CoA acyltransferase: STH3011.
3-Oxo-OPC4-CoA => (+)-7-Isojasmonic acid CoA. (+)-7-Isojasmonic acid CoA + Acetyl-CoA <=> CoA + 3-Oxo-OPC4-CoA (R07899, EC 2.3.1.16). Catalysed by acetyl-CoA acyltransferase: STH3011.
